Subunit: MBD6
Organism: Homo sapiens

Predicted complexes listed under this subunit:
ASXL2, MBD6 [hu.MAP]
ASXL2, BAP1, MBD6, MBD5 [hu.MAP]
ASXL2, MBD6, MBD5 [hu.MAP, hu.MAP3]